Pathway: Drug metabolism - cytochrome P450 - Scyliorhinus torazame (cloudy catshark)
KEGG pathway stoz00982
Organism: Scyliorhinus torazame (cloudy catshark) (Eukaryotes > Animals > other Vertebrates > Cartilaginous fishes)
Projected from a reference pathway through KEGG orthologs, so not all of it need apply to this organism.
Only part of this genome's gene assignments is listed here.
Class: Metabolism > Xenobiotics biodegradation and metabolism

[Reactions]
  Aldophosphamide => Alcophosphamide. Aldophosphamide + NADH + H+ <=> Alcophosphamide + NAD+ (R08281, EC 1.1.1.1). Catalysed by S-(hydroxymethyl)glutathione dehydrogenase / alcohol dehydrogenase: 140408293.
  2-Phenyl-1,3-propanediol monocarbamate => 3-Carbamoyl-2-phenylpropionaldehyde. 2-Phenyl-1,3-propanediol monocarbamate + NAD+ <=> 3-Carbamoyl-2-phenylpropionaldehyde + NADH + H+ (R08306, EC 1.1.1.1). Catalysed by S-(hydroxymethyl)glutathione dehydrogenase / alcohol dehydrogenase: 140408293.
  4-Hydroxy-5-phenyltetrahydro-1,3-oxazin-2-one => 5-Phenyl-1,3-oxazinane-2,4-dione. 4-Hydroxy-5-phenyltetrahydro-1,3-oxazin-2-one + NAD+ <=> 5-Phenyl-1,3-oxazinane-2,4-dione + NADH + H+ (R08310, EC 1.1.1.1). Catalysed by S-(hydroxymethyl)glutathione dehydrogenase / alcohol dehydrogenase: 140408293.
  Citalopram aldehyde => Citalopram propionic acid. Citalopram aldehyde + H2O + Oxygen <=> Citalopram propionic acid + Hydrogen peroxide (R08349, EC 1.2.3.1). Catalysed by aldehyde oxidase: 140395531.
